Organism: Oryza sativa Japonica Group
Source: MapMan bin assignment (MapMan store resource 541)

Genes assigned to this bin (4):
LOC4324760, LOC4338942, LOC4337198, LOC4351510

MapMan bin: RNA processing > pre-RNA splicing > spliceosome-associated non-snRNP MOS4-associated complex (MAC) > associated components > component Bud31
Identifier: 16.1.3.2.9
Parent bin: RNA processing > pre-RNA splicing > spliceosome-associated non-snRNP MOS4-associated complex (MAC) > associated components
